Organism: Halopseudomonas yangmingensis. Proteins placed by automatic annotation (unreviewed entries).

Member: gamma-glutamyltransferase (EC 2.3.2.2); glutathione gamma-glutamate hydrolase (EC 3.4.19.13). Genes: SAMN05216217_11739 (A0A1I4U332)
  an N-terminal (5-L-glutamyl)-[peptide] + an alpha-amino acid = 5-L-glutamyl amino acid + an N-terminal L-alpha-aminoacyl-[peptide] [RHEA:23904]
  an S-substituted glutathione + H2O = an S-substituted L-cysteinylglycine + L-glutamate [RHEA:59468]
  glutathione + H2O = L-cysteinylglycine + L-glutamate [RHEA:28807]

Pathway: glutathione metabolism (sulfur metabolism) in Halopseudomonas yangmingensis.
